EMBL GEMs Nocardia nova SH22a: Other Amino Acid Metabolism
Organism: Nocardia nova SH22a
3 reactions and 5 genes.
The model file names no subsystems; reactions are grouped by the subsystem or pathway that their identifiers have in BiGG, VMH, KEGG or MetaCyc, so a group may be only a fragment of its pathway.

1. Amidase, EC 3.5.1.4
   H2O + Acetamide → Acetate + Ammonium  (cytosol)
   Genes: WP_025348550.1 or WP_025351943.1

2. Choline dehydrogenase, EC 1.1.1.1
   Choline + NAD+ → Betaine aldehyde + H+ + NADH  (cytosol)
   Genes: WP_025347103.1 or WP_025348991.1 or WP_025352359.1

3. NH4OH dissociation
   H+ + Ammonium hydroxide ⇌ H2O + Ammonium  (cytosol)

Genes: WP_025348550.1, WP_025351943.1, WP_025347103.1, WP_025348991.1, WP_025352359.1